Pectin degradation in Rivibacter subsaxonicus

Class: Glycan metabolism. Proteins placed by automatic annotation (unreviewed entries).

Sub-pathway: 2-dehydro-3-deoxy-D-gluconate from pectin
Step 4 of 5: 5-dehydro-4-deoxy-D-glucuronate isomerase (EC 5.3.1.17). Genes: kduI (EV670_3642, A0A4Q7V6L1)
  5-dehydro-4-deoxy-D-glucuronate = 3-deoxy-D-glycero-2,5-hexodiulosonate [RHEA:23896]
